Organism: Pseudothermotoga hypogea DSM 11164 = NBRC 106472. Proteins placed by automatic annotation (unreviewed entries).

Sub-pathway: L-histidine from 5-phospho-alpha-D-ribose 1-diphosphate
Step 1 of 9: ATP phosphoribosyltransferase (EC 2.4.2.17). Genes: hisG (AJ81_01200, A0A0X1KP87)
  1-(5-phospho-beta-D-ribosyl)-ATP + diphosphate = 5-phospho-alpha-D-ribose 1-diphosphate + ATP [RHEA:18473]
Step 3 of 9: phosphoribosyl-AMP cyclohydrolase (EC 3.5.4.19); phosphoribosyl-ATP diphosphatase (EC 3.6.1.31). Genes: hisI (AJ81_01235, A0A0X1KP34)
  1-(5-phospho-beta-D-ribosyl)-5'-AMP + H2O = 1-(5-phospho-beta-D-ribosyl)-5-[(5-phospho-beta-D-ribosylamino)methylideneamino]imidazole-4-carboxamide [RHEA:20049]
  1-(5-phospho-beta-D-ribosyl)-ATP + H2O = 1-(5-phospho-beta-D-ribosyl)-5'-AMP + diphosphate + H(+) [RHEA:22828]
Step 4 of 9: 1-(5-phosphoribosyl)-5-[(5-phosphoribosylamino)methylideneamino]imidazole-4-carboxamide isomerase (EC 5.3.1.16). Genes: hisA (AJ81_01225, A0A0X1KP13)
  1-(5-phospho-beta-D-ribosyl)-5-[(5-phospho-beta-D-ribosylamino)methylideneamino]imidazole-4-carboxamide = 5-[(5-phospho-1-deoxy-D-ribulos-1-ylimino)methylamino]-1-(5-phospho-beta-D-ribosyl)imidazole-4-carboxamide [RHEA:15469]
Step 5 of 9: imidazole glycerol-phosphate synthase (EC 4.3.2.10). Genes: hisF (AJ81_01230, A0A0X1KP30)
  5-[(5-phospho-1-deoxy-D-ribulos-1-ylimino)methylamino]-1-(5-phospho-beta-D-ribosyl)imidazole-4-carboxamide + L-glutamine = D-erythro-1-(imidazol-4-yl)glycerol 3-phosphate + 5-amino-1-(5-phospho-beta-D-ribosyl)imidazole-4-carboxamide + L-glutamate + H(+) [RHEA:24793]
Step 5 of 9: imidazole glycerol-phosphate synthase (EC 4.3.2.10); glutaminase (EC 3.5.1.2). Genes: hisH (AJ81_01220, A0A0X1KPA6)
  5-[(5-phospho-1-deoxy-D-ribulos-1-ylimino)methylamino]-1-(5-phospho-beta-D-ribosyl)imidazole-4-carboxamide + L-glutamine = D-erythro-1-(imidazol-4-yl)glycerol 3-phosphate + 5-amino-1-(5-phospho-beta-D-ribosyl)imidazole-4-carboxamide + L-glutamate + H(+) [RHEA:24793]
  L-glutamine + H2O = L-glutamate + NH4(+) [RHEA:15889]
Step 6 of 9: imidazoleglycerol-phosphate dehydratase (EC 4.2.1.19). Genes: hisB (AJ81_01215, A0A0X1KP61)
  D-erythro-1-(imidazol-4-yl)glycerol 3-phosphate = 3-(imidazol-4-yl)-2-oxopropyl phosphate + H2O [RHEA:11040]
Step 7 of 9: histidinol-phosphate transaminase (EC 2.6.1.9). Genes: hisC (AJ81_01210, A0A0X1KP58)
  L-histidinol phosphate + 2-oxoglutarate = 3-(imidazol-4-yl)-2-oxopropyl phosphate + L-glutamate [RHEA:23744]
Step 9 of 9: histidinol dehydrogenase (EC 1.1.1.23). Genes: hisD (AJ81_01205, A0A0X1KP65)
  L-histidinol + 2 NAD(+) + H2O = L-histidine + 2 NADH + 3 H(+) [RHEA:20641]

Pathway: L-histidine biosynthesis (amino-acid biosynthesis) in Pseudothermotoga hypogea DSM 11164 = NBRC 106472.
